Protein homeostasis > ubiquitin-proteasome system > ubiquitin-fold protein deconjugation > ubiquitin deconjugation > UBP deubiquitinase activities > deubiquitinase (UBP26)
Davidia involucrata, MapMan bin assignment (PLAZA 5.0)

Identifier: 19.2.3.1.1.11
Parent bin: Protein homeostasis > ubiquitin-proteasome system > ubiquitin-fold protein deconjugation > ubiquitin deconjugation > UBP deubiquitinase activities

Genes assigned to this bin (1):
- Dinv09445
